EMBL GEMs Corynebacterium doosanense CAU 212 DSM 45436: Transport, extracellular
Organism: Corynebacterium doosanense CAU 212 DSM 45436
35 reactions and 19 genes.
The model file names no subsystems; reactions are grouped by the subsystem or pathway that their identifiers have in BiGG, VMH, KEGG or MetaCyc, so a group may be only a fragment of its pathway.

- 4-Aminobutanoate [extracellular space] + H+ [extracellular space] <-> 4-Aminobutanoate [cytosol] + H+ [cytosol]. 4 aminobutyrate reversible transport in via proton symport, encoded by WP_018022261.1.
- Acetoacetate [extracellular space] + H+ [extracellular space] <-> Acetoacetate [cytosol] + H+ [cytosol]. Acetoacetate transport via proton symport, no gene assigned.
- Acetaldehyde [extracellular space] <-> Acetaldehyde [cytosol]. Acetaldehyde reversible transport, spontaneous (no gene).
- L-Alanine [extracellular space] + H+ [extracellular space] <-> L-Alanine [cytosol] + H+ [cytosol]. L alanine reversible transport via proton symport, encoded by WP_018020542.1 or WP_018020946.1.
- L-Alanine [extracellular space] + Sodium [extracellular space] -> L-Alanine [cytosol] + Sodium [cytosol]. Alanine-Sodium symporter, encoded by WP_018020542.1.
- L-Aspartate [extracellular space] + 2 H+ [extracellular space] -> L-Aspartate [cytosol] + 2 H+ [cytosol]. Aspartate transport via proton symport (2 H), encoded by WP_018022405.1.
- Butyrate (n-C4:0) [extracellular space] + H+ [extracellular space] <-> Butyrate (n-C4:0) [cytosol] + H+ [cytosol]. Butyrate transport via proton symport, reversible, no gene assigned.
- Benzoate [extracellular space] <-> Benzoate [cytosol]. Benzoate transport (diffusion), spontaneous (no gene).
- Choline [extracellular space] + H+ [extracellular space] <-> Choline [cytosol] + H+ [cytosol]. Choline transport via proton symport, encoded by WP_018020786.1.
- CO2 [extracellular space] <-> CO2 [cytosol]. CO2 transporter via diffusion, spontaneous (no gene).
- Ethanolamine [extracellular space] <-> Ethanolamine [cytosol]. Ethanolamine transport via diffusion  extracellular, no gene assigned.
- Fumarate [extracellular space] + 2 H+ [extracellular space] -> Fumarate [cytosol] + 2 H+ [cytosol]. Fumarate transport via proton symport (2 H), encoded by WP_018022405.1.
- Glycolate [extracellular space] + H+ [extracellular space] <-> Glycolate [cytosol] + H+ [cytosol]. Glycolate transport via proton symport, reversible, no gene assigned.
- Glycine [extracellular space] + H+ [extracellular space] <-> Glycine [cytosol] + H+ [cytosol]. Glycine reversible transport via proton symport, encoded by WP_018020542.1.
- Guanine [extracellular space] + H+ [extracellular space] -> Guanine [cytosol] + H+ [cytosol]. Guanine reversible transport via proton symport, encoded by WP_018021980.1.
- H2O [extracellular space] <-> H2O [cytosol]. H2O transport via diffusion, spontaneous (no gene).
- Hydrogen sulfide [extracellular space] <-> Hydrogen sulfide [cytosol]. H2St, spontaneous (no gene).
- H+ [extracellular space] + Hypoxanthine [extracellular space] -> H+ [cytosol] + Hypoxanthine [cytosol]. Hypoxanthine reversible transport via proton symport, encoded by WP_018021980.1.
- H+ [extracellular space] + Potassium [extracellular space] -> H+ [cytosol] + Potassium [cytosol]. Potassium reversible transport  via proton symport, encoded by WP_018022415.1.
- H+ [extracellular space] + L-Lysine [extracellular space] -> H+ [cytosol] + L-Lysine [cytosol]. L lysine reversible transport via proton symport, encoded by WP_020384588.1.
- 2 H+ [extracellular space] + L-Malate [extracellular space] -> 2 H+ [cytosol] + L-Malate [cytosol]. Malate transport via proton symport (2 H), encoded by WP_018022405.1.
- Sodium [cytosol] + H+ [extracellular space] -> H+ [cytosol] + Sodium [extracellular space]. Sodium proton antiporter  HNA is 11, encoded by WP_018021495.1 or WP_018021527.1 or WP_018022639.1 or WP_018022793.1 or WP_018022795.1.
- 2 Sodium [cytosol] + 3 H+ [extracellular space] -> 3 H+ [cytosol] + 2 Sodium [extracellular space]. Sodium proton antiporter (H:NA is 1.5), encoded by WP_018022639.1.
- Ammonium [extracellular space] <-> Ammonium [cytosol]. Ammonia reversible transport, encoded by WP_018020954.1 (can also be spontaneous).
- H2O [cytosol] + NMN [extracellular space] -> H+ [cytosol] + Nicotinamide [cytosol] + Alpha-D-Ribose 5-phosphate [cytosol]. NMN transport via NMN glycohydrolase (EC 3.2.2.14), no gene assigned.
- O2 [extracellular space] <-> O2 [cytosol]. O2 transport  diffusion, spontaneous (no gene).
- H+ [extracellular space] + Phosphate [extracellular space] <-> H+ [cytosol] + Phosphate [cytosol]. Phosphate reversible transport via symport, encoded by WP_026159300.1.
- H+ [extracellular space] + (R)-Pantothenate [extracellular space] <-> H+ [cytosol] + (R)-Pantothenate [cytosol]. Pantothenate reversible transport via proton symport, encoded by WP_018021972.1.
- Sodium [extracellular space] + (R)-Pantothenate [extracellular space] <-> Sodium [cytosol] + (R)-Pantothenate [cytosol]. Pantothenate sodium symporter, no gene assigned.
- H+ [extracellular space] + L-Proline [extracellular space] <-> H+ [cytosol] + L-Proline [cytosol]. L proline reversible transport via proton symport, encoded by WP_018022221.1.
- Sodium [extracellular space] + L-Proline [extracellular space] -> Sodium [cytosol] + L-Proline [cytosol]. Na+/Proline-L symporter, encoded by WP_018022221.1.
- Spermidine [cytosol] + H+ [extracellular space] -> H+ [cytosol] + Spermidine [extracellular space]. Spermidine transport out via proton antiport, encoded by WP_018022230.1.
- 2 H+ [extracellular space] + Succinate [extracellular space] -> 2 H+ [cytosol] + Succinate [cytosol]. Succinate transport via proton symport (2 H), encoded by WP_018022405.1.
- H+ [extracellular space] + Succinate [extracellular space] <-> H+ [cytosol] + Succinate [cytosol]. Succinate transport via proton symport, encoded by WP_018021871.1.
- H+ [extracellular space] + Thiamin [extracellular space] -> H+ [cytosol] + Thiamin [cytosol]. Thiamine transport in via proton symport, no gene assigned.